Viral life cycle - HIV-1 - Candidatus Methylopumilus planktonicus
KEGG pathway mbat03250
Organism: Candidatus Methylopumilus planktonicus (Prokaryotes > Bacteria > Betaproteobacteria > Methylopumilus)
Projected from a reference pathway through KEGG orthologs, so not all of it need apply to this organism.
Class: Genetic Information Processing > Information processing in viruses

Genes:
  ppiB (BN1208_0308): peptidyl-prolyl cis-trans isomerase B (rotamase B) [K03767; EC 5.2.1.8]
